L-rhamnose degradation in Paenibacillus amylolyticus

Class: Carbohydrate degradation. Proteins placed by automatic annotation (unreviewed entries).

Sub-pathway: glycerone phosphate from L-rhamnose
Step 1 of 3: L-rhamnose isomerase (EC 5.3.1.14). Genes: rhaA (EC604_07995, A0A5M9WQ89)
  L-rhamnopyranose = L-rhamnulose [RHEA:23160]
Step 3 of 3: rhamnulose-1-phosphate aldolase (EC 4.1.2.19). Genes: rhaD (EC604_06050, A0A5M9WP83)
  L-rhamnulose 1-phosphate = (S)-lactaldehyde + dihydroxyacetone phosphate [RHEA:19689]
